Acetyl-CoA biosynthesis in Algoriphagus formosus

Class: Metabolic intermediate biosynthesis. Proteins placed by automatic annotation (unreviewed entries).

Sub-pathway: acetyl-CoA from acetate
Step 1 of 2: acetate kinase (EC 2.7.2.1). Genes: ackA (E1898_00355, A0A4V3ASM0)
  acetate + ATP = acetyl phosphate + ADP [RHEA:11352]
Step 2 of 2: phosphate acetyltransferase (EC 2.3.1.8). Genes: E1898_00360 (A0A4R5VEZ7)
  acetyl-CoA + phosphate = acetyl phosphate + CoA [RHEA:19521]
